L-threonine degradation via oxydo-reductase pathway in Roseivirga spongicola

Class: Amino-acid degradation. Proteins placed by automatic annotation (unreviewed entries).

Sub-pathway: glycine from L-threonine
Step 2 of 2: glycine C-acetyltransferase (EC 2.3.1.29). Genes: kbl (AWW68_19145, A0A150XDU8)
  glycine + acetyl-CoA = (2S)-2-amino-3-oxobutanoate + CoA [RHEA:20736]
